KBase model GCF_000524555.1: Glycerophospholipid metabolism
Organism: Mesomycoplasma bovoculi M165/69
33 reactions and 5 genes.
The model file names no subsystems; reactions are grouped by the subsystem or pathway that their identifiers have in BiGG, VMH, KEGG or MetaCyc, so a group may be only a fragment of its pathway.

reaction | equation | compartment | EC | gene rule | PMID
rxn00611_c0: sn-Glycerol-3-phosphate:NAD+ 2-oxidoreductase | NADH + H+ + Glycerone-phosphate -> NAD + Glycerol-3-phosphate | cytosol | 1.1.1.8, 1.1.1.94 | - | -
rxn08551_c0: glycerol-3-phosphate acyltransferase (C18:0) | H+ + Glycerol-3-phosphate + Octadecanoyl-ACP -> ACP + 1-octadecanoyl-sn-glycerol 3-phosphate | cytosol | 2.3.1.15 | MYB_RS01500 and MYB_RS00660 | -
rxn08088_c0: 1-octadecanoyl-sn-glycerol 3-phosphate O-acyltransferase (n-C18:0) | 2 H+ + Octadecanoyl-ACP + 1-octadecanoyl-sn-glycerol 3-phosphate <-> ACP + 1,2-dioctadecanoyl-sn-glycerol 3-phosphate | cytosol | 2.3.1.51 | MYB_RS02205 | -
rxn08311_c0: CDP-diacylglycerol synthetase (n-C18:0) | CTP + 1,2-dioctadecanoyl-sn-glycerol 3-phosphate <-> PPi + H+ + CDP-1,2-dioctadecanoylglycerol | cytosol | 2.7.7.41 | MYB_RS02935 | -
rxn09113_c0: Phosphatidylglycerol synthase (n-C18:0) | Glycerol-3-phosphate + CDP-1,2-dioctadecanoylglycerol <-> CMP + Phosphatidylglycerophosphate dioctadecanoyl | cytosol | 2.7.8.5 | MYB_RS00890 | -
rxn09210_c0: Phosphatidylserine syntase (n-C18:0) | L-Serine + CDP-1,2-dioctadecanoylglycerol -> CMP + 2 H+ + phosphatidylserine dioctadecanoyl | cytosol | 2.7.8.8 | - | -
rxn09202_c0: Phosphatidylserine decarboxylase (n-C18:0) | 2 H+ + phosphatidylserine dioctadecanoyl -> CO2 + phosphatidylethanolamine dioctadecanoyl | cytosol | 4.1.1.65 | - | -
rxn08224_c0: cardiolipin hydrolase (periplasm, n-C18:0) | 1,2-dioctadecanoyl-sn-glycerol 3-phosphate + Phosphatidylglycerol dioctadecanoyl -> H2O + cardiolipin tetraoctadecanoyl | cytosol | - | - | -
rxn08231_c0: cardiolipin synthase (periplasmic, n-C18:0) | Glycerol + cardiolipin tetraoctadecanoyl -> 2 Phosphatidylglycerol dioctadecanoyl | cytosol | - | - | -
rxn09111_c0: Phosphatidylglycerol synthase (n-C16:0) | Glycerol-3-phosphate + CDP-1,2-dihexadecanoylglycerol <-> CMP + Phosphatidylglycerophosphate dihexadecanoyl | cytosol | 2.7.8.5 | MYB_RS00890 | -
rxn09114_c0: Phosphatidylglycerol synthase (n-C18:1) | Glycerol-3-phosphate + CDP-1,2-dioctadec-11-enoylglycerol <-> CMP + Phosphatidylglycerophosphate dioctadec-11-enoyl | cytosol | 2.7.8.5 | MYB_RS00890 | -
rxn08546_c0: glycerol-3-phosphate acyltransferase (C12:0) | Glycerol-3-phosphate + Dodecanoyl-ACP -> ACP + 1-dodecanoyl-sn-glycerol 3-phosphate | cytosol | 2.3.1.15 | MYB_RS01500 and MYB_RS00660 | -
rxn08083_c0: 1-tetradecanoyl-sn-glycerol 3-phosphate O-acyltransferase (n-C12:0) | H+ + Dodecanoyl-ACP + 1-dodecanoyl-sn-glycerol 3-phosphate -> ACP + 1,2-didodecanoyl-sn-glycerol 3-phosphate | cytosol | 2.3.1.51 | MYB_RS02205 | -
rxn08306_c0: CDP-diacylglycerol synthetase (n-C12:0) | CTP + 1,2-didodecanoyl-sn-glycerol 3-phosphate <-> PPi + H+ + CDP-1,2-didodecanoylglycerol | cytosol | 2.7.7.41 | MYB_RS02935 | -
rxn09108_c0: Phosphatidylglycerol synthase (n-C12:0) | Glycerol-3-phosphate + CDP-1,2-didodecanoylglycerol <-> CMP + Phosphatidylglycerophosphate didodecanoyl | cytosol | 2.7.8.5 | MYB_RS00890 | -
rxn08547_c0: glycerol-3-phosphate acyltransferase (C14:0) | Glycerol-3-phosphate + Myristoyl-ACP -> ACP + 1-tetradecanoyl-sn-glycerol 3-phosphate | cytosol | 2.3.1.15 | MYB_RS01500 and MYB_RS00660 | -
rxn08084_c0: 1-tetradecanoyl-sn-glycerol 3-phosphate O-acyltransferase (n-C14:0) | H+ + Myristoyl-ACP + 1-tetradecanoyl-sn-glycerol 3-phosphate -> ACP + 1,2-ditetradecanoyl-sn-glycerol 3-phosphate | cytosol | 2.3.1.51 | MYB_RS02205 | -
rxn08307_c0: CDP-diacylglycerol synthetase (n-C14:0) | CTP + 1,2-ditetradecanoyl-sn-glycerol 3-phosphate <-> PPi + H+ + CDP-1,2-ditetradecanoylglycerol | cytosol | 2.7.7.41 | MYB_RS02935 | -
rxn09109_c0: Phosphatidylglycerol synthase (n-C14:0) | Glycerol-3-phosphate + CDP-1,2-ditetradecanoylglycerol <-> CMP + Phosphatidylglycerophosphate ditetradecanoyl | cytosol | 2.7.8.5 | MYB_RS00890 | -
rxn08552_c0: glycerol-3-phosphate acyltransferase (C18:1) | 2 H+ + Glycerol-3-phosphate + Octadecenoyl-ACP -> ACP + 1-octadec-11-enoyl-sn-glycerol 3-phosphate | cytosol | 2.3.1.15 | MYB_RS01500 and MYB_RS00660 | -
rxn08089_c0: 1-octadec-7-enoyl-sn-glycerol 3-phosphate O-acyltransferase (n-C18:1) | H+ + Octadecenoyl-ACP + 1-octadec-11-enoyl-sn-glycerol 3-phosphate -> ACP + 1,2-dioctadec-11-enoyl-sn-glycerol 3-phosphate | cytosol | 2.3.1.51 | MYB_RS02205 | -
rxn08312_c0: CDP-diacylglycerol synthetase (n-C18:1) | CTP + 1,2-dioctadec-11-enoyl-sn-glycerol 3-phosphate <-> PPi + H+ + CDP-1,2-dioctadec-11-enoylglycerol | cytosol | 2.7.7.41 | MYB_RS02935 | -
rxn09110_c0: Phosphatidylglycerol synthase (n-C14:1) | Glycerol-3-phosphate + CDP-1,2-ditetradec-7-enoylglycerol <-> CMP + Phosphatidylglycerophosphate ditetradec-7-enoyl | cytosol | 2.7.8.5 | MYB_RS00890 | -
rxn08548_c0: glycerol-3-phosphate acyltransferase (C14:1) | 2 H+ + Glycerol-3-phosphate + Tetradecenoyl-ACP -> ACP + 1-tetradec-7-enoyl-sn-glycerol 3-phosphate | cytosol | 2.3.1.15 | MYB_RS01500 and MYB_RS00660 | -
rxn08085_c0: 1-tetradec-7-enoyl-sn-glycerol 3-phosphate O-acyltransferase (n-C14:1) | H+ + Tetradecenoyl-ACP + 1-tetradec-7-enoyl-sn-glycerol 3-phosphate -> ACP + 1,2-ditetradec-7-enoyl-sn-glycerol 3-phosphate | cytosol | 2.3.1.51 | MYB_RS02205 | -
rxn08308_c0: CDP-diacylglycerol synthetase (n-C14:1) | CTP + 1,2-ditetradec-7-enoyl-sn-glycerol 3-phosphate <-> PPi + H+ + CDP-1,2-ditetradec-7-enoylglycerol | cytosol | 2.7.7.41 | MYB_RS02935 | -
rxn08550_c0: glycerol-3-phosphate acyltransferase (C16:1) | 2 H+ + Glycerol-3-phosphate + Hexadecenoyl-ACP -> ACP + 1-hexadec-9-enoyl-sn-glycerol 3-phosphate | cytosol | 2.3.1.15 | MYB_RS01500 and MYB_RS00660 | -
rxn08087_c0: 1-hexadec-7-enoyl-sn-glycerol 3-phosphate O-acyltransferase (n-C16:1) | H+ + Hexadecenoyl-ACP + 1-hexadec-9-enoyl-sn-glycerol 3-phosphate -> ACP + 1,2-dihexadec-9-enoyl-sn-glycerol 3-phosphate | cytosol | 2.3.1.51 | MYB_RS02205 | -
rxn08310_c0: CDP-diacylglycerol synthetase (n-C16:1) | CTP + 1,2-dihexadec-9-enoyl-sn-glycerol 3-phosphate <-> PPi + H+ + CDP-1,2-dihexadec-9-enoylglycerol | cytosol | 2.7.7.41 | MYB_RS02935 | -
rxn09112_c0: Phosphatidylglycerol synthase (n-C16:1) | Glycerol-3-phosphate + CDP-1,2-dihexadec-9-enoylglycerol <-> CMP + Phosphatidylglycerophosphate dihexadec-9-enoyl | cytosol | 2.7.8.5 | MYB_RS00890 | -
rxn08549_c0: glycerol-3-phosphate acyltransferase (C16:0) | 2 H+ + Glycerol-3-phosphate + Palmitoyl-ACP -> ACP + 1-hexadecanoyl-sn-glycerol 3-phosphate | cytosol | 2.3.1.15 | MYB_RS01500 and MYB_RS00660 | -
rxn08086_c0: 1-hexadecanoyl-sn-glycerol 3-phosphate O-acyltransferase (n-C16:0) | H+ + Palmitoyl-ACP + 1-hexadecanoyl-sn-glycerol 3-phosphate -> ACP + 1,2-dihexadecanoyl-sn-glycerol 3-phosphate | cytosol | 2.3.1.51 | MYB_RS02205 | -
rxn08309_c0: CDP-diacylglycerol synthetase (n-C16:0) | CTP + 1,2-dihexadecanoyl-sn-glycerol 3-phosphate <-> PPi + H+ + CDP-1,2-dihexadecanoylglycerol | cytosol | 2.7.7.41 | MYB_RS02935 | -